L-tryptophan biosynthesis in Limisphaera ngatamarikiensis

Class: Amino-acid biosynthesis. Proteins placed by automatic annotation (unreviewed entries).

Sub-pathway: L-tryptophan from chorismate
Step 1 of 5: anthranilate synthase (EC 4.1.3.27). Genes: trpE (G4L39_05295, A0A6M1S0C3)
  chorismate + L-glutamine = anthranilate + pyruvate + L-glutamate + H(+) [RHEA:21732]
Step 2 of 5: anthranilate phosphoribosyltransferase (EC 2.4.2.18). Genes: trpD (G4L39_03850, A0A6M1RLL8)
  N-(5-phospho-beta-D-ribosyl)anthranilate + diphosphate = 5-phospho-alpha-D-ribose 1-diphosphate + anthranilate [RHEA:11768]
Step 3 of 5: phosphoribosylanthranilate isomerase (EC 5.3.1.24). Genes: trpF (G4L39_10340, A0A6M1S395)
  N-(5-phospho-beta-D-ribosyl)anthranilate = 1-(2-carboxyphenylamino)-1-deoxy-D-ribulose 5-phosphate [RHEA:21540]
Step 4 of 5: indole-3-glycerol-phosphate synthase (EC 4.1.1.48). Genes: trpC (G4L39_06115, A0A6M1S0R6)
  1-(2-carboxyphenylamino)-1-deoxy-D-ribulose 5-phosphate + H(+) = (1S,2R)-1-C-(indol-3-yl)glycerol 3-phosphate + CO2 + H2O [RHEA:23476]
Step 5 of 5: tryptophan synthase (EC 4.2.1.20). Genes: trpA (G4L39_03495, A0A6M1RLC8), trpB (G4L39_03150, A0A6M1RNX8), trpB (G4L39_00210, A0A6M1RXD1)
  (1S,2R)-1-C-(indol-3-yl)glycerol 3-phosphate + L-serine = D-glyceraldehyde 3-phosphate + L-tryptophan + H2O [RHEA:10532]
